Pathway: Glycerophospholipid metabolism - Flavobacterium bizetiae
KEGG pathway fbi00564
Organism: Flavobacterium bizetiae (Prokaryotes > Bacteria > Bacteroidota > Flavobacterium)
Projected from a reference pathway through KEGG orthologs, so not all of it need apply to this organism.
Class: Metabolism > Lipid metabolism

Phosphatidylethanolamine (PE) biosynthesis, PA => PS => PE (module M00093, complete in this genome):
(1) Phosphatidate => CDP-diacylglycerol. CTP + Phosphatidate <=> Diphosphate + CDP-diacylglycerol (R01799, EC 2.7.7.41). Catalysed by phosphatidate cytidylyltransferase: L0669_13510.
(2) CDP-diacylglycerol => Phosphatidylserine. CDP-diacylglycerol + L-Serine <=> CMP + Phosphatidylserine (R01800, EC 2.7.8.8). Catalysed by CDP-diacylglycerol---serine O-phosphatidyltransferase: L0669_01465.
(3) Phosphatidylserine => Phosphatidylethanolamine. Phosphatidylserine <=> Phosphatidylethanolamine + CO2 (R02055, EC 4.1.1.65). Catalysed by phosphatidylserine decarboxylase: L0669_13505.

Further reactions:
  1,2-Diacyl-sn-glycerol => Phosphatidate. ATP + 1,2-Diacyl-sn-glycerol <=> ADP + Phosphatidate (R02240, EC 2.7.1.107). Catalysed by diacylglycerol kinase (ATP): L0669_10745.
  Phosphatidylcholine => 1-Acyl-sn-glycero-3-phosphocholine. Phosphatidylcholine + H2O <=> 1-Acyl-sn-glycero-3-phosphocholine + Fatty acid (R01315, EC 3.1.1.4). Catalysed by phospholipase A1/A2: L0669_20605.
  Phosphatidylcholine => 2-Acyl-sn-glycero-3-phosphocholine. Phosphatidylcholine + H2O <=> 2-Acyl-sn-glycero-3-phosphocholine + Fatty acid (R01316, EC 3.1.1.32). Catalysed by phospholipase A1/A2: L0669_20605.
  sn-Glycero-3-phosphocholine => sn-Glycerol 3-phosphate + Choline. sn-Glycero-3-phosphocholine + H2O <=> Choline + sn-Glycerol 3-phosphate (R01030, EC 3.1.4.46). Catalysed by glycerophosphoryl diester phosphodiesterase: L0669_07190, L0669_13765.
  sn-Glycerol 3-phosphate <=> Glycerone phosphate. sn-Glycerol 3-phosphate + NAD+ <=> Glycerone phosphate + NADH + H+ (R00842, EC 1.1.1.94). Catalysed by glycerol-3-phosphate dehydrogenase (NAD(P)+): L0669_03870.
  1-Acyl-sn-glycerol 3-phosphate => Phosphatidate. Phosphatidate + CoA <=> 1-Acyl-sn-glycerol 3-phosphate + Acyl-CoA (R02241, EC 2.3.1.51). Catalysed by 1-acyl-sn-glycerol-3-phosphate acyltransferase: L0669_04960, L0669_05055.
  sn-Glycerol 3-phosphate <=> Glycerone phosphate. sn-Glycerol 3-phosphate + NADP+ <=> Glycerone phosphate + NADPH + H+ (R00844, EC 1.1.1.94). Catalysed by glycerol-3-phosphate dehydrogenase (NAD(P)+): L0669_03870.
  sn-Glycerol 3-phosphate <=> Glycerone phosphate. sn-Glycerol 3-phosphate + FAD <=> Glycerone phosphate + FADH2 (R00848, EC 1.1.5.3). Catalysed by glycerol-3-phosphate dehydrogenase: L0669_22670.
  sn-Glycerol 3-phosphate => CDP-glycerol. CTP + sn-Glycerol 3-phosphate <=> Diphosphate + CDP-glycerol (R00856, EC 2.7.7.39). Catalysed by glycerol-3-phosphate cytidylyltransferase: L0669_01785.
  Phosphatidylserine => 2-Acyl-sn-glycero-3-phosphoserine. Phosphatidylserine + H2O <=> 2-Acyl-sn-glycero-3-phosphoserine + Fatty acid (R04034, EC 3.1.1.32). Catalysed by phospholipase A1/A2: L0669_20605.
  Phosphatidylethanolamine => 1-Acyl-sn-glycero-3-phosphoethanolamine. Phosphatidylethanolamine + H2O <=> 1-Acyl-sn-glycero-3-phosphoethanolamine + Fatty acid (R02053, EC 3.1.1.4). Catalysed by phospholipase A1/A2: L0669_20605.
  sn-Glycero-3-phosphoethanolamine => Ethanolamine + sn-Glycerol 3-phosphate. sn-Glycero-3-phosphoethanolamine + H2O <=> Ethanolamine + sn-Glycerol 3-phosphate (R01470, EC 3.1.4.46). Catalysed by glycerophosphoryl diester phosphodiesterase: L0669_07190, L0669_13765.
  Phosphatidylethanolamine => 2-Acyl-sn-glycero-3-phosphoethanolamine. Phosphatidylethanolamine + H2O <=> 2-Acyl-sn-glycero-3-phosphoethanolamine + Fatty acid (R02054, EC 3.1.1.32). Catalysed by phospholipase A1/A2: L0669_20605.

Modules complete in this genome:
  Phosphatidylethanolamine (PE) biosynthesis, PA => PS => PE (M00093)
